Clusters of the STRING functional association network
Organism: Trinickia caryophylli

Alpha/beta hydrolase fold: SMF17627.1, SMF17918.1, SMF23145.1, SMF55798.1, SMF67882.1
EAL domain: SMF06401.1, SMF15913.1, SMF18531.1, SMF18559.1, SMF23514.1, SMF31449.1, SMF36089.1, SMF63280.1, SMF73061.1, SMF77071.1, SMF76556.1
EAL domain: SMF06401.1, SMF15913.1, SMF18531.1, SMF18559.1, SMF36089.1
Signal transduction histidine kinase, subgroup 3, dimerisation and phosphoacceptor domain, and Helix_turn_helix, Lux Regulon: SMF24258.1, SMF31555.1, SMF52849.1, SMF52866.1, SMF56180.1, SMF72591.1, SMF72601.1
Two-component regulatory system, and Two-component sensor kinase N-terminal: SME99478.1, SME99486.1, SMF05789.1, SMF05810.1, SMF06024.1, SMF06027.1, SMF07559.1, SMF09458.1, SMF10064.1, SMF10075.1, SMF10087.1, SMF18403.1, SMF18418.1, SMF13565.1, SMF13581.1, SMF31976.1, SMF31985.1, SMF29512.1, SMF29528.1, SMF38790.1, SMF38798.1, SMF40749.1, SMF40755.1, SMF41990.1, SMF41999.1, SMF45756.1, SMF45764.1, SMF44448.1, SMF44471.1, SMF59640.1, SMF59645.1, SMF68962.1, SMF70408.1, SMF70414.1, SMF73635.1, SMF73641.1, SMF76566.1, SMF76858.1, SMF76865.1, SMF76986.1, SMF76992.1, SMF80237.1
Two-component regulatory system, and Two-component sensor kinase N-terminal: SME99478.1, SME99486.1, SMF05789.1, SMF05810.1, SMF06024.1, SMF06027.1, SMF07559.1, SMF09458.1, SMF10064.1, SMF10075.1, SMF10087.1, SMF18403.1, SMF18418.1, SMF31976.1, SMF31985.1, SMF29512.1, SMF29528.1, SMF38790.1, SMF38798.1, SMF41990.1, SMF41999.1, SMF45756.1, SMF45764.1, SMF59640.1, SMF59645.1, SMF68962.1, SMF70408.1, SMF70414.1, SMF73635.1, SMF73641.1, SMF76566.1, SMF76858.1, SMF76865.1, SMF76986.1, SMF76992.1, SMF80237.1
Two-component regulatory system, and Two-component sensor kinase N-terminal: SME99478.1, SME99486.1, SMF05789.1, SMF05810.1, SMF06024.1, SMF06027.1, SMF07559.1, SMF09458.1, SMF18403.1, SMF18418.1, SMF31976.1, SMF31985.1, SMF29512.1, SMF29528.1, SMF38790.1, SMF38798.1, SMF41990.1, SMF41999.1, SMF45756.1, SMF45764.1, SMF59640.1, SMF59645.1, SMF68962.1, SMF73635.1, SMF73641.1, SMF76566.1, SMF76858.1, SMF76865.1, SMF76986.1, SMF76992.1, SMF80237.1
Two-component regulatory system, and Two-component sensor kinase N-terminal: SME99478.1, SME99486.1, SMF05789.1, SMF05810.1, SMF06024.1, SMF06027.1, SMF07559.1, SMF18403.1, SMF18418.1, SMF31976.1, SMF31985.1, SMF29512.1, SMF29528.1, SMF41990.1, SMF41999.1, SMF59640.1, SMF59645.1, SMF68962.1, SMF73635.1, SMF73641.1, SMF76566.1, SMF76858.1, SMF76865.1, SMF76986.1, SMF76992.1, SMF80237.1
Two-component regulatory system, and Signal transduction histidine kinase, dimerisation/phosphoacceptor domain superfamily: SME99478.1, SME99486.1, SMF05789.1, SMF05810.1, SMF07559.1, SMF31976.1, SMF31985.1, SMF29512.1, SMF29528.1, SMF68962.1, SMF73635.1, SMF73641.1, SMF76566.1, SMF76858.1, SMF76865.1, SMF76986.1, SMF76992.1, SMF80237.1
OmpR/PhoB-type DNA-binding domain, and Signal transduction histidine kinase, dimerisation/phosphoacceptor domain superfamily: SME99478.1, SME99486.1, SMF05789.1, SMF05810.1, SMF07559.1, SMF31976.1, SMF31985.1, SMF29512.1, SMF29528.1, SMF68962.1, SMF76566.1, SMF80237.1
Two-component regulatory system, and PAS domain: SMF05789.1, SMF05810.1, SMF29512.1, SMF29528.1, SMF76566.1
Mixed, incl. Heavy metal sensor kinase, and Transcriptional regulatory protein PcoR, heavy metal response: SMF09458.1, SMF38790.1, SMF38798.1, SMF45756.1, SMF45764.1
Mixed, incl. Heavy metal sensor kinase, and Transcriptional regulatory protein PcoR, heavy metal response: SMF10064.1, SMF10075.1, SMF10087.1, SMF70408.1, SMF70414.1
Two-component sensor kinase N-terminal, and OmpR/PhoB-type DNA-binding domain: SMF13565.1, SMF13581.1, SMF40749.1, SMF40755.1, SMF44448.1, SMF44471.1
Signal transduction histidine kinase, subgroup 3, dimerisation and phosphoacceptor domain, and Helix_turn_helix, Lux Regulon: SME99641.1, SMF03306.1, SMF06414.1, SMF25854.1, SMF25866.1, SMF41420.1, SMF52281.1, SMF52294.1, SMF63621.1, SMF63627.1, SMF79371.1
Signal transduction histidine kinase, subgroup 3, dimerisation and phosphoacceptor domain, and Helix_turn_helix, Lux Regulon: SMF03306.1, SMF06414.1, SMF63621.1, SMF63627.1, SMF79371.1
RNA polymerase sigma factor 54 interaction domain, and Sigma-54, DNA binding domain: SMF10347.1, SMF13825.1, ntrC, SMF21479.1, SMF22260.1, SMF32985.1, SMF38503.1, SMF69125.1, SMF68513.1, SMF76900.1, SMF76917.1, SMF76941.1
Sigma-54, DNA binding domain, and Sigma-54 interaction domain, conserved site: SMF10347.1, SMF13825.1, ntrC, SMF38503.1, SMF68513.1, SMF76917.1, SMF76941.1
Taxis: SME96532.1, SMF06373.1, SMF06392.1, SMF18299.1, SMF18308.1, SMF13839.1, SMF14238.1, SMF25078.1, SMF25085.1, SMF25124.1, SMF25130.1, SMF25138.1, cheB, SMF25378.1, SMF30505.1, SMF31438.1, SMF31517.1, SMF29705.1, SMF28591.1, SMF35968.1, SMF40636.1, SMF46498.1, SMF53699.1, SMF56012.1, SMF56292.1, SMF57486.1, SMF57928.1, SMF66797.1, SMF65814.1, SMF68393.1, SMF68404.1, cheB-2, SMF68425.1, SMF68434.1, SMF68451.1, SMF68463.1, SMF73136.1, SMF74661.1, SMF80205.1, SMF80207.1, cheB-3, cheD, SMF80217.1, SMF80220.1, SMF80223.1, SMF80230.1, SMF80385.1, SMF82632.1, SMF82830.1
Taxis: SME96532.1, SMF06392.1, SMF18299.1, SMF18308.1, SMF13839.1, SMF25078.1, SMF25085.1, SMF25124.1, SMF25130.1, SMF25138.1, cheB, SMF25378.1, SMF30505.1, SMF31438.1, SMF31517.1, SMF29705.1, SMF28591.1, SMF35968.1, SMF40636.1, SMF46498.1, SMF53699.1, SMF56012.1, SMF56292.1, SMF66797.1, SMF65814.1, SMF68393.1, SMF68404.1, cheB-2, SMF68425.1, SMF68434.1, SMF68451.1, SMF68463.1, SMF73136.1, SMF74661.1, SMF80205.1, SMF80207.1, cheB-3, cheD, SMF80217.1, SMF80220.1, SMF80223.1, SMF80230.1, SMF82632.1, SMF82830.1
Taxis: SMF18299.1, SMF18308.1, SMF13839.1, SMF25078.1, SMF25085.1, SMF25124.1, SMF25130.1, SMF25138.1, cheB, SMF30505.1, SMF31438.1, SMF31517.1, SMF29705.1, SMF35968.1, SMF40636.1, SMF46498.1, SMF53699.1, SMF56292.1, SMF66797.1, SMF65814.1, SMF68393.1, SMF68404.1, cheB-2, SMF68425.1, SMF68434.1, SMF68451.1, SMF68463.1, SMF73136.1, SMF74661.1, SMF80205.1, SMF80207.1, cheB-3, cheD, SMF80217.1, SMF80220.1, SMF80223.1, SMF80230.1, SMF82632.1, SMF82830.1
Taxis: SMF18299.1, SMF25078.1, SMF25085.1, SMF25124.1, SMF25130.1, SMF25138.1, cheB, SMF30505.1, SMF31438.1, SMF29705.1, SMF35968.1, SMF40636.1, SMF46498.1, SMF56292.1, SMF66797.1, SMF65814.1, SMF68393.1, SMF68404.1, cheB-2, SMF68425.1, SMF68434.1, SMF68451.1, SMF68463.1, SMF73136.1, SMF74661.1, SMF80205.1, SMF80207.1, cheB-3, cheD, SMF80217.1, SMF80220.1, SMF80223.1, SMF80230.1, SMF82830.1
Short-chain dehydrogenase/reductase, conserved site: SME97461.1, SMF36608.1, SMF55264.1, SMF68284.1, SMF69969.1, SMF82118.1, SMF82122.1
Taxis, and MCP methyltransferase, CheR-type: SMF25078.1, SMF25085.1, SMF25124.1, SMF25130.1, SMF25138.1, cheB, SMF30505.1, SMF29705.1, SMF40636.1, SMF56292.1, SMF66797.1, SMF65814.1, SMF68393.1, SMF68404.1, cheB-2, SMF68425.1, SMF68434.1, SMF68451.1, SMF68463.1, SMF73136.1, SMF74661.1, SMF80205.1, SMF80207.1, cheB-3, cheD, SMF80217.1, SMF80220.1, SMF80223.1, SMF80230.1
Taxis, and MCP methyltransferase, CheR-type: SMF25078.1, SMF25085.1, SMF25124.1, SMF25130.1, SMF25138.1, cheB, SMF30505.1, SMF29705.1, SMF40636.1, SMF65814.1, SMF68393.1, SMF68404.1, cheB-2, SMF68425.1, SMF68434.1, SMF68451.1, SMF68463.1, SMF80205.1, SMF80207.1, cheB-3, cheD, SMF80217.1, SMF80223.1, SMF80230.1
Mixed, incl. CheW-like domain, and Chemotaxis: SMF30505.1, SMF29705.1, SMF65814.1, SMF68393.1, SMF68404.1, cheB-2, SMF68425.1, SMF68434.1, SMF68451.1, SMF68463.1, SMF80205.1, SMF80207.1, cheB-3, SMF80217.1, SMF80223.1, SMF80230.1
CheW-like domain, and MCP methyltransferase, CheR-type: SMF30505.1, cheB-3, SMF80217.1, SMF80223.1, SMF80230.1
CheW-like domain, and MCP methyltransferase, CheR-type: SMF68404.1, cheB-2, SMF68425.1, SMF68434.1, SMF68463.1
Mixed, incl. CheW-like domain, and CheB methylesterase: SMF25078.1, SMF25085.1, SMF25124.1, SMF25130.1, SMF25138.1, cheB
Diguanylate cyclase activity, and Periplasmic sensor-like domain superfamily: SMF05846.1, SMF09946.1, SMF23790.1, SMF30777.1, SMF36100.1, SMF40312.1, SMF57919.1, SMF58407.1, SMF78112.1, SMF81937.1
Diguanylate cyclase activity, and Phosphotransferase system, EIIC: SMF09946.1, SMF23790.1, SMF36100.1, SMF58407.1, SMF81937.1
Mixed, incl. CheC-like superfamily, and Methyl-accepting chemotaxis-like domains (chemotaxis sensory transducer).: SMF22607.1, SMF22619.1, SMF22634.1, SMF22647.1, SMF22584.1
HotDog domain superfamily, and Short-chain dehydrogenase/reductase, conserved site: SME95373.1, SME95430.1, SME99744.1, SME99754.1, SMF81027.1
Autoinducer binding domain, and Quorum sensing: SMF04944.1, SMF04973.1, SMF05276.1, SMF05298.1, SMF53084.1, SMF60700.1, SMF82087.1
Mixed, incl. TrkA-C domain, and Aspartate oxidase activity: SMF54997.1, SMF55019.1, SMF55031.1, SMF55043.1, SMF55062.1
Mixed, incl. Protein lipoylation, and C4-dicarboxylate transport protein: SMF37286.1, lipB, lipA, dctA, SMF37349.1, SMF37363.1
Cilium, and Cilium or flagellum-dependent cell motility: SMF09528.1, SMF09546.1, SMF09671.1, SMF09687.1, SMF09732.1, SMF24327.1, SMF24392.1, SMF24425.1, SMF31714.1, SMF31726.1, SMF31842.1, SMF31871.1, SMF41309.1, SMF41350.1, SMF41545.1, SMF45725.1, SMF51761.1, SMF51770.1, flgH, SMF53612.1, flgI, SMF51813.1, SMF51839.1, SMF51852.1, SMF51862.1, fliQ, fliP, SMF51974.1, SMF51982.1, SMF51994.1, SMF52007.1, SMF52019.1, SMF52035.1, SMF52052.1, SMF52068.1, SMF52082.1, SMF52097.1, fliE, SMF52152.1, SMF51670.1, SMF51682.1, SMF51695.1, SMF51707.1, SMF51723.1, SMF51733.1, SMF51743.1, flhA, flhB, SMF80307.1, SMF80314.1, SMF80369.1, SMF80378.1, fliA, SMF80177.1, SMF80181.1
Cilium, and T3SS EscN ATPase, C-terminal: SMF24327.1, SMF24392.1, SMF24425.1, SMF31714.1, SMF31726.1, SMF31842.1, SMF31871.1, SMF45725.1, SMF51761.1, SMF51770.1, flgH, SMF53612.1, flgI, SMF51813.1, SMF51839.1, SMF51852.1, SMF51862.1, fliQ, fliP, SMF51974.1, SMF51982.1, SMF51994.1, SMF52007.1, SMF52019.1, SMF52035.1, SMF52052.1, SMF52068.1, SMF52082.1, SMF52097.1, fliE, SMF52152.1, SMF51670.1, SMF51682.1, SMF51695.1, SMF51707.1, SMF51723.1, SMF51733.1, SMF51743.1, flhA, flhB, SMF80307.1, SMF80314.1, SMF80369.1, SMF80378.1, fliA, SMF80177.1, SMF80181.1
Cilium: SMF31842.1, SMF45725.1, SMF51761.1, SMF51770.1, flgH, flgI, SMF51813.1, SMF51839.1, SMF51852.1, SMF51862.1, fliQ, fliP, SMF51974.1, SMF51982.1, SMF51994.1, SMF52007.1, SMF52019.1, SMF52035.1, SMF52052.1, SMF52068.1, SMF52082.1, SMF52097.1, fliE, SMF52152.1, SMF51670.1, SMF51682.1, SMF51695.1, SMF51707.1, SMF51723.1, SMF51733.1, SMF51743.1, flhA, flhB, SMF80307.1, SMF80314.1, SMF80369.1, SMF80378.1, fliA, SMF80177.1, SMF80181.1
Cilium: SMF31842.1, SMF45725.1, SMF51761.1, SMF51770.1, flgH, flgI, SMF51813.1, SMF51839.1, SMF51852.1, SMF51862.1, fliQ, fliP, SMF51974.1, SMF51982.1, SMF51994.1, SMF52007.1, SMF52019.1, SMF52035.1, SMF52052.1, SMF52068.1, SMF52082.1, SMF52097.1, fliE, SMF52152.1, SMF51695.1, SMF51707.1, SMF51723.1, SMF51733.1, SMF51743.1, flhA, flhB, SMF80307.1, SMF80314.1, SMF80177.1, SMF80181.1
